Organism: Eutrema salsugineum
Source: PlantRegMap
Method: promoter motif matches that lie in conserved elements or pass the FunTFBS conservation filter

Targets with a functional binding site (FunTFBS) (49):
Thhalv10001320m.g, Thhalv10001452m.g, Thhalv10001698m.g, Thhalv10002140m.g, Thhalv10002529m.g, Thhalv10004086m.g, Thhalv10004581m.g, Thhalv10004637m.g, Thhalv10005200m.g, Thhalv10005682m.g, Thhalv10005769m.g, Thhalv10006551m.g, Thhalv10006677m.g, Thhalv10008335m.g, Thhalv10008492m.g, Thhalv10009060m.g, Thhalv10010689m.g, Thhalv10011309m.g, Thhalv10011667m.g, Thhalv10012638m.g, Thhalv10013950m.g, Thhalv10015160m.g, Thhalv10015164m.g, Thhalv10015725m.g, Thhalv10017373m.g,
Thhalv10017375m.g, Thhalv10017478m.g, Thhalv10018196m.g, Thhalv10018551m.g, Thhalv10018799m.g, Thhalv10019432m.g, Thhalv10019797m.g, Thhalv10019881m.g, Thhalv10021044m.g, Thhalv10021378m.g, Thhalv10021508m.g, Thhalv10022156m.g, Thhalv10023284m.g, Thhalv10023373m.g, Thhalv10024295m.g, Thhalv10024441m.g, Thhalv10025156m.g, Thhalv10025860m.g, Thhalv10026244m.g, Thhalv10026611m.g, Thhalv10026718m.g, Thhalv10027256m.g, Thhalv10027319m.g, Thhalv10027776m.g

Targets with a motif in a conserved element (190):
Thhalv10006707m.g, Thhalv10015344m.g, Thhalv10014669m.g, Thhalv10016586m.g, Thhalv10018998m.g, Thhalv10013846m.g, Thhalv10014770m.g, Thhalv10007696m.g, Thhalv10017780m.g, Thhalv10025838m.g, Thhalv10004061m.g, Thhalv10014903m.g, Thhalv10023530m.g, Thhalv10022648m.g, Thhalv10012545m.g, Thhalv10015250m.g, Thhalv10025157m.g, Thhalv10010471m.g, Thhalv10019253m.g, Thhalv10005738m.g, Thhalv10020585m.g, Thhalv10013737m.g, Thhalv10007105m.g, Thhalv10023088m.g, Thhalv10005161m.g,
Thhalv10004652m.g, Thhalv10026325m.g, Thhalv10004520m.g, Thhalv10028574m.g, Thhalv10008643m.g, Thhalv10018266m.g, Thhalv10007221m.g, Thhalv10014792m.g, Thhalv10020513m.g, Thhalv10026440m.g, Thhalv10000297m.g, Thhalv10018058m.g, Thhalv10013463m.g, Thhalv10004300m.g, Thhalv10007148m.g, Thhalv10006096m.g, Thhalv10024234m.g, Thhalv10006266m.g, Thhalv10002034m.g, Thhalv10001229m.g, Thhalv10001567m.g, Thhalv10022241m.g, Thhalv10013404m.g, Thhalv10018240m.g, Thhalv10022709m.g,
Thhalv10027420m.g, Thhalv10014209m.g, Thhalv10016599m.g, Thhalv10027073m.g, Thhalv10007904m.g, Thhalv10022530m.g, Thhalv10013869m.g, Thhalv10024611m.g, Thhalv10006097m.g, Thhalv10018583m.g, Thhalv10016513m.g, Thhalv10004040m.g, Thhalv10009263m.g, Thhalv10021666m.g, Thhalv10008980m.g, Thhalv10011730m.g, Thhalv10007059m.g, Thhalv10016381m.g, Thhalv10008465m.g, Thhalv10000494m.g, Thhalv10024993m.g, Thhalv10004521m.g, Thhalv10015403m.g, Thhalv10010038m.g, Thhalv10016915m.g,
Thhalv10021316m.g, Thhalv10012838m.g, Thhalv10004621m.g, Thhalv10021913m.g, Thhalv10004488m.g, Thhalv10005552m.g, Thhalv10021323m.g, Thhalv10002872m.g, Thhalv10008195m.g, Thhalv10023363m.g, Thhalv10005827m.g, Thhalv10021924m.g, Thhalv10014547m.g, Thhalv10013666m.g, Thhalv10016030m.g, Thhalv10004786m.g, Thhalv10021811m.g, Thhalv10007411m.g, Thhalv10016655m.g, Thhalv10006270m.g, Thhalv10015987m.g, Thhalv10020555m.g, Thhalv10001004m.g, Thhalv10023300m.g, Thhalv10017918m.g,
Thhalv10018044m.g, Thhalv10003779m.g, Thhalv10011002m.g, Thhalv10026152m.g, Thhalv10010400m.g, Thhalv10022265m.g, Thhalv10013821m.g, Thhalv10016226m.g, Thhalv10005374m.g, Thhalv10013098m.g, Thhalv10015385m.g, Thhalv10017560m.g, Thhalv10009219m.g, Thhalv10008934m.g, Thhalv10008277m.g, Thhalv10017882m.g, Thhalv10002001m.g, Thhalv10015958m.g, Thhalv10013917m.g, Thhalv10004576m.g, Thhalv10010308m.g, Thhalv10012459m.g, Thhalv10016957m.g, Thhalv10010111m.g, Thhalv10016844m.g,
Thhalv10016472m.g, Thhalv10025853m.g, Thhalv10018035m.g, Thhalv10025257m.g, Thhalv10004329m.g, Thhalv10020200m.g, Thhalv10028823m.g, Thhalv10003167m.g, Thhalv10025480m.g, Thhalv10011223m.g, Thhalv10021726m.g, Thhalv10013516m.g, Thhalv10006611m.g, Thhalv10007640m.g, Thhalv10000899m.g, Thhalv10005495m.g, Thhalv10020272m.g, Thhalv10001230m.g, Thhalv10001599m.g, Thhalv10007675m.g, Thhalv10021762m.g, Thhalv10011228m.g, Thhalv10024874m.g, Thhalv10022703m.g, Thhalv10021914m.g,
Thhalv10021748m.g, Thhalv10018414m.g, Thhalv10028422m.g, Thhalv10004850m.g, Thhalv10009205m.g, Thhalv10007636m.g, Thhalv10020137m.g, Thhalv10001548m.g, Thhalv10016783m.g, Thhalv10023665m.g, Thhalv10010199m.g, Thhalv10006519m.g, Thhalv10006205m.g, Thhalv10012158m.g, Thhalv10018399m.g, Thhalv10005678m.g, Thhalv10025046m.g, Thhalv10024481m.g, Thhalv10027398m.g, Thhalv10002675m.g, Thhalv10001575m.g, Thhalv10018453m.g, Thhalv10002904m.g, Thhalv10021203m.g, Thhalv10018905m.g,
Thhalv10017929m.g, Thhalv10013949m.g, Thhalv10003723m.g, Thhalv10024457m.g, Thhalv10017390m.g, Thhalv10013906m.g, Thhalv10010698m.g, Thhalv10011396m.g, Thhalv10016848m.g, Thhalv10018992m.g, Thhalv10004842m.g, Thhalv10013668m.g, Thhalv10017681m.g, Thhalv10003724m.g, Thhalv10012182m.g

Regulon: Thhalv10018976m.g targets
